Tetrahydrofolate interconversion in Cellulosimicrobium protaetiae

Class: One-carbon metabolism. Proteins placed by automatic annotation (unreviewed entries).

Member: glycine hydroxymethyltransferase (EC 2.1.2.1). Genes: glyA (FIC82_016040, A0A6M5UJI9)
  (6R)-5,10-methylene-5,6,7,8-tetrahydrofolate + glycine + H2O = (6S)-5,6,7,8-tetrahydrofolate + L-serine [RHEA:15481]
Member: methylenetetrahydrofolate reductase (NADH) (EC 1.5.1.54); methylenetetrahydrofolate reductase [NAD(P)H] (EC 1.5.1.20). Genes: FIC82_002825 (A0A6M5UL22)
  (6S)-5-methyl-5,6,7,8-tetrahydrofolate + NAD(+) = (6R)-5,10-methylene-5,6,7,8-tetrahydrofolate + NADH + H(+) [RHEA:19821]
Member: methylenetetrahydrofolate dehydrogenase (NADP(+)) (EC 1.5.1.5); methenyltetrahydrofolate cyclohydrolase (EC 3.5.4.9). Genes: folD (FIC82_016035, A0A6M5UIU0)
  (6R)-5,10-methylene-5,6,7,8-tetrahydrofolate + NADP(+) = (6R)-5,10-methenyltetrahydrofolate + NADPH [RHEA:22812]
  (6R)-5,10-methenyltetrahydrofolate + H2O = (6R)-10-formyltetrahydrofolate + H(+) [RHEA:23700]
